Plasma lipoprotein remodeling

Organism: Xenopus tropicalis
Source: Reactome R-XTR-8963899; GO: plasma lipoprotein particle remodeling (GO:0034369)

Inferred computationally, by protein orthology, from the curated human pathway; names of forms and residue numbers follow that pathway's proteins.

Parent pathway: Lipoprotein metabolism
Contains the pathways:
- Assembly of active LPL and LIPC lipase complexes
- HDL remodeling
- LDL remodeling

Evidence (PubMed): 14748717, 10488948, 14748713

Participating genes (sub-pathways included) (13): A0A6I8T1L6, abcg1, alb, apoa1, cetp, lcat, lipc, lipg, lmf1, lmf2, lpl, p4hb, pltp